Pathway: ECM-receptor interaction - Dreissena polymorpha (zebra mussel)
KEGG pathway dpol04512
Organism: Dreissena polymorpha (zebra mussel) (Eukaryotes > Animals > other Protostomes > Mollusks)
Derived from the reference map by orthology, which does not show that the pathway is active here.
Class: Environmental Information Processing > Signaling molecules and interaction

## Interactions and regulation (reference wiring, genes placed by orthology)
  127859938 [COL1A]/127834251 [COL4A]/127835625 [COL4A] activates 127869031 [ITGB1]/127869040 [ITGB1].
  127837893 [LAMC1] group (127837893 [LAMC1], 127837894 [LAMC1], 127861760 [LAMA1_2], 127878281 [LAMA3_5], 127877301 [LAMB2]) activates 127869031 [ITGB1]/127869040 [ITGB1].
  127859938 [COL1A]/127834251 [COL4A]/127835625 [COL4A] activates 127869031 [ITGB1]/127869040 [ITGB1].
  127837893 [LAMC1] group activates 127869031 [ITGB1]/127869040 [ITGB1].
  The complex of 127862123 [FREM1_2] + 127869915 [FRAS1] activates 127869031 [ITGB1]/127869040 [ITGB1].
  127867454 [CHAD]/127867455 [CHAD] activates 127869031 [ITGB1]/127869040 [ITGB1].
  127837893 [LAMC1] group activates 127869031 [ITGB1]/127869040 [ITGB1].
  127868321 [THBS2S]/127869954 [THBS2S]/127877488 [THBS2S] activates 127869031 [ITGB1]/127869040 [ITGB1].
  127859938 [COL1A]/127834251 [COL4A]/127835625 [COL4A] activates 127869031 [ITGB1]/127869040 [ITGB1].
  127859938 [COL1A]/127834251 [COL4A]/127835625 [COL4A] activates the complex of 127864090 [ITGA9]/127856586 [ITGA9]/127837750 [ITGA9] + 127869031 [ITGB1]/127869040 [ITGB1].
  127837893 [LAMC1] group activates the complex of 127864090 [ITGA9]/127856586 [ITGA9]/127837750 [ITGA9] + 127869031 [ITGB1]/127869040 [ITGB1].
  127868321 [THBS2S]/127869954 [THBS2S]/127877488 [THBS2S] activates 127863233 [ITGAV].
  127837893 [LAMC1] group activates 127848466 [SV2]/127848467 [SV2].
  127859938 [COL1A]/127834251 [COL4A]/127835625 [COL4A] activates 127869031 [ITGB1]/127869040 [ITGB1].
  127859938 [COL1A]/127834251 [COL4A]/127835625 [COL4A] activates 127869031 [ITGB1]/127869040 [ITGB1].
  127837893 [LAMC1] group activates the complex of 127855440 [ITGA6] + 127869031 [ITGB1]/127869040 [ITGB1].
  127859938 [COL1A]/127834251 [COL4A]/127835625 [COL4A] activates 127863233 [ITGAV].
  127837893 [LAMC1] group activates 127863233 [ITGAV].
  127837893 [LAMC1] group activates 127832618 [DAG1].
  127837893 [LAMC1] group activates 127869031 [ITGB1]/127869040 [ITGB1].
  127837893 [LAMC1] group activates 127855440 [ITGA6].

## Genes
  127859938: collagen alpha-1(I) chain-like isoform X1 [K06236]
  127834251: collagen alpha-2(IV) chain-like [K06237]
  127835625: LOW QUALITY PROTEIN: collagen alpha-1(IV) chain-like [K06237]
  127861760: laminin subunit alpha-1-like [K05637]
  127878281: laminin subunit alpha-like [K06240]
  127877301: laminin subunit beta-1-like [K06243]
  127837893: laminin subunit gamma-1-like [K05635]
  127837894: laminin subunit gamma-1-like [K05635]
  127867454: nyctalopin-like [K06248]
  127867455: chondroadherin-like [K06248]
  127868321: cartilage oligomeric matrix protein-like [K04659]
  127869954: cartilage oligomeric matrix protein-like [K04659]
  127877488: cartilage oligomeric matrix protein-like [K04659]
  127869915: extracellular matrix organizing protein FRAS1-like [K23379]
  127862123: FRAS1-related extracellular matrix protein 1-like [K23380]
  127864091: integrin alpha-4-like [K06483]
  127856585: integrin alpha-4-like [K06483]
  127855440: integrin alpha-6-like isoform X1 [K06485]
  127864090: integrin alpha-4-like [K06585]
  127856586: integrin alpha-PS3-like [K06585]
  127837750: integrin alpha pat-2-like [K06585]
  127863233: integrin alpha-8-like isoform X1 [K06487]
  127869031: integrin beta-PS-like isoform X1 [K05719]
  127869040: integrin beta-PS-like isoform X1 [K05719]
  127848466: synaptic vesicle glycoprotein 2C-like [K06258]
  127848467: synaptic vesicle glycoprotein 2C-like isoform X1 [K06258]
  127832618: dystroglycan 1-like [K06265]
